Protein translocation > nucleus > nucleocytoplasmic transport > nuclear pore complex (NPC) > outer ring > scaffold nucleoporin (ALADIN)
Durio zibethinus, MapMan bin assignment (PLAZA 5.0)

Identifier: 23.5.1.1.1.8
Parent bin: Protein translocation > nucleus > nucleocytoplasmic transport > nuclear pore complex (NPC) > outer ring

Genes assigned to this bin (1):
- Duzib106G1718
